L-serine biosynthesis in Devosia epidermidihirudinis

Class: Amino-acid biosynthesis. Proteins placed by automatic annotation (unreviewed entries).

Sub-pathway: L-serine from 3-phospho-D-glycerate
Step 1 of 3: phosphoglycerate dehydrogenase (EC 1.1.1.95); 2-oxoglutarate reductase (EC 1.1.1.399). Genes: WH87_01810 (A0A0F5QJJ9)
  (2R)-3-phosphoglycerate + NAD(+) = 3-phosphooxypyruvate + NADH + H(+) [RHEA:12641]
  (R)-2-hydroxyglutarate + NAD(+) = 2-oxoglutarate + NADH + H(+) [RHEA:49612]
Step 2 of 3: phosphoserine transaminase (EC 2.6.1.52). Genes: WH87_01815 (A0A0F5QIU8)
  O-phospho-L-serine + 2-oxoglutarate = 3-phosphooxypyruvate + L-glutamate [RHEA:14329]
  4-(phosphooxy)-L-threonine + 2-oxoglutarate = (R)-3-hydroxy-2-oxo-4-phosphooxybutanoate + L-glutamate [RHEA:16573]
Step 3 of 3: phosphoserine phosphatase (EC 3.1.3.3). Genes: WH87_16125 (A0A0F5Q3Y4)
  O-phospho-L-serine + H2O = L-serine + phosphate [RHEA:21208]
  O-phospho-D-serine + H2O = D-serine + phosphate [RHEA:24873]
